A KEGG organism pathway
Organism: Candidatus Nanopusillus acidilobi (Prokaryotes > Archaea > Nanobdellota > Nanopusillus)
Genes are placed on KEGG's reference pathway by orthology. The organism may not use every step.
Only part of this genome's gene assignments is listed here.

[Genes]
- Nps_02300: peptide chain release factor subunit 1 [K03265]
- Nps_02080: protein pelota [K06965]

Name of this pathway: mRNA surveillance pathway - Candidatus Nanopusillus acidilobi
KEGG pathway naa03015
Class: Genetic Information Processing > Translation
